# Ferroptosis - Anas acuta (northern pintail)
KEGG pathway aacu04216
Organism: Anas acuta (northern pintail) (Eukaryotes > Animals > Birds > Anseriformes)
The steps and any description are KEGG's general ones. This genome's genes are matched to them by orthology.
Only part of this genome's gene assignments is listed here.
Class: Cellular Processes > Cell growth and death

Interactions and regulation (reference wiring, genes placed by orthology)
  Fe3+ binds TF.
  TF binds TFRC.
  TFRC binds TF.
  VDAC2/VDAC3 indirectly activates Hydroxyl radical/Hydrogen peroxide.
  CYBB indirectly activates Hydroxyl radical/Hydrogen peroxide.
  Fe3+ binds FTH1.
  NCOA4 binds FTH1.

Genes
  HMOX1 (137846909): heme oxygenase 1 [K00510; EC 1.14.14.18]
  FTH1 (137857839): ferritin heavy chain [K00522; EC 1.16.3.1]
  137848919: diamine N-acetyltransferase [K00657; EC 2.3.1.57]
  SAT1 (137858930): diamine N-acetyltransferase [K00657; EC 2.3.1.57]
  ACSL1 (137856227): long-chain-fatty-acid---CoA ligase [K01897; EC 6.2.1.3]
  ACSL5 (137859483): long-chain-fatty-acid---CoA ligase [K01897; EC 6.2.1.3]
  ACSL3 (137861263): long-chain-fatty-acid---CoA ligase [K01897; EC 6.2.1.3]
  ACSL4 (137863727): long-chain-fatty-acid---CoA ligase [K01897; EC 6.2.1.3]
  ACSL6 (137864108): long-chain-fatty-acid---CoA ligase [K01897; EC 6.2.1.3]
  TP53 (137846648): tumor protein p53 [K04451]
  PRNP (137845229): prion protein [K05634]
  TFRC (137860924): transferrin receptor [K06503]
  ATG7 (137862239): ubiquitin-like modifier-activating enzyme ATG7 [K08337]
  ATG5 (137854430): autophagy-related protein 5 [K08339]
  NCOA4 (137859192): nuclear receptor coactivator 4 [K09289]
  STEAP3 (137858888): metalloreductase STEAP3 [K10142; EC 1.16.1.-]
  137846417: microtubule-associated protein 1 light chain [K10435]
  MAP1LC3C (137853677): microtubule-associated protein 1 light chain [K10435]
  MAP1LC3B (137862113): microtubule-associated protein 1 light chain [K10435]
  MAP1LC3A (137865682): microtubule-associated protein 1 light chain [K10435]
  GCLC (137854661): glutamate---cysteine ligase catalytic subunit [K11204; EC 6.3.2.2]
  GCLM (137860134): glutamate---cysteine ligase regulatory subunit [K11205]
  LPCAT3 (137865067): lysophospholipid acyltransferase 5 [K13515; EC 2.3.1.23, 2.3.1.-]
  CP (137861100): ceruloplasmin [K13624; EC 1.16.3.1]
  SLC40A1 (137858557): solute carrier family 40 (iron-regulated transporter), member 1 [K14685]
  SLC39A8 (137856449): solute carrier family 39 (zinc transporter), member 8 [K14714]
  TF (137860900): transferrin [K14736]
  VDAC2 (137859163): voltage-dependent anion channel protein 2 [K15040]
  VDAC3 (137845187): voltage-dependent anion channel protein 3 [K15041]
  CYBB (137858596): NADPH oxidase 2 [K21421; EC 1.-.-.-]
  GSS (137865228): glutathione synthase [K21456; EC 6.3.2.3]
